A KEGG organism pathway
Organism: Anser brachyrhynchus (Pink-footed goose)
Projected from a reference pathway through KEGG orthologs, so not all of it need apply to this organism.
Only part of this genome's gene assignments is listed here.

Reaction sequence 1:
1) 1-Phosphatidyl-D-myo-inositol => 1-Phosphatidyl-1D-myo-inositol 4-phosphate. ATP + 1-Phosphatidyl-D-myo-inositol <=> ADP + 1-Phosphatidyl-1D-myo-inositol 4-phosphate (R03361, EC 2.7.1.67). Catalysed by phosphatidylinositol 4-kinase B: PI4KB (308183689).
2) 1-Phosphatidyl-1D-myo-inositol 4-phosphate => 1-Phosphatidyl-D-myo-inositol 4,5-bisphosphate. ATP + 1-Phosphatidyl-1D-myo-inositol 4-phosphate <=> ADP + 1-Phosphatidyl-D-myo-inositol 4,5-bisphosphate (R03469, EC 2.7.1.68). Catalysed by 1-phosphatidylinositol-4-phosphate 5-kinase: PIP5K1C (308182120), PIP5K1A (308183690), PIP5K1B (308185761).
3) 1-Phosphatidyl-D-myo-inositol 4,5-bisphosphate => D-myo-Inositol 1,4,5-trisphosphate. 1-Phosphatidyl-D-myo-inositol 4,5-bisphosphate + H2O <=> D-myo-Inositol 1,4,5-trisphosphate + 1,2-Diacyl-sn-glycerol (R03435, EC 3.1.4.11). Catalysed by phosphatidylinositol phospholipase C, gamma-1: PLCG1 (308178660), LOC308189669 (308189669); phosphatidylinositol phospholipase C, delta: PLCD3 (308181417), PLCD1 (308188823), PLCD4 (308197880); phosphatidylinositol phospholipase C, beta: PLCB1 (308192218), PLCB4 (308192823), PLCB2 (308195770); phosphatidylinositol phospholipase C, gamma-2: PLCG2 (308176552); phosphatidylinositol phospholipase C, eta: PLCH2 (308181318), PLCH1 (308199900).
4) D-myo-Inositol 1,4,5-trisphosphate => 1D-myo-Inositol 1,3,4,5-tetrakisphosphate. ATP + D-myo-Inositol 1,4,5-trisphosphate <=> ADP + 1D-myo-Inositol 1,3,4,5-tetrakisphosphate (R03433, EC 2.7.1.127). Catalysed by 1D-myo-inositol-triphosphate 3-kinase: ITPKB (308193242), ITPKA (308195642).

Reaction sequence 2:
1) 1D-myo-Inositol 1,3,4-trisphosphate => 1D-myo-Inositol 1,3,4,6-tetrakisphosphate. ATP + 1D-myo-Inositol 1,3,4-trisphosphate <=> ADP + 1D-myo-Inositol 1,3,4,6-tetrakisphosphate (R03429, EC 2.7.1.159). Catalysed by inositol-1,3,4-trisphosphate 5/6-kinase / inositol-tetrakisphosphate 1-kinase: ITPK1 (308195958).
2) 1D-myo-Inositol 1,3,4,6-tetrakisphosphate => 1D-myo-Inositol 1,3,4,5,6-pentakisphosphate. ATP + 1D-myo-Inositol 1,3,4,6-tetrakisphosphate <=> ADP + 1D-myo-Inositol 1,3,4,5,6-pentakisphosphate (R03478, EC 2.7.1.140). Catalysed by inositol-polyphosphate multikinase: IPMK (308197634).
3) 1D-myo-Inositol 1,3,4,5,6-pentakisphosphate => Phytic acid. Phytic acid + ADP <=> 1D-myo-Inositol 1,3,4,5,6-pentakisphosphate + ATP (R05202, EC 2.7.1.158). Catalysed by inositol-pentakisphosphate 2-kinase: IPPK (308200622).

Reaction sequence 3 (genes listed for only part of it):
1) 1D-myo-Inositol 1,3,4,5-tetrakisphosphate => 1D-myo-Inositol 1,3,4-trisphosphate. Reaction R03430.
2) 1D-myo-Inositol 1,3,4-trisphosphate => D-myo-Inositol 3,4-bisphosphate. Reaction R03427.
3) D-myo-Inositol 3,4-bisphosphate => 1D-myo-Inositol 3-phosphate. D-myo-Inositol 3,4-bisphosphate + H2O <=> 1D-myo-Inositol 3-phosphate + Orthophosphate (R04372, EC 3.1.3.66). Catalysed by inositol polyphosphate-4-phosphatase: INPP4A (308187484), INPP4B (308194728).
4) 1D-myo-Inositol 3-phosphate => myo-Inositol. 1D-myo-Inositol 3-phosphate + H2O <=> myo-Inositol + Orthophosphate (R01187, EC 3.1.3.25). Catalysed by myo-inositol-1(or 4)-monophosphatase: IMPA1 (308189075), IMPA2 (308189832).

Further reactions:
1-Phosphatidyl-D-myo-inositol => Inositol 1-phosphate. 1-Phosphatidyl-D-myo-inositol + H2O <=> Inositol 1-phosphate + 1,2-Diacyl-sn-glycerol (R03332, EC 3.1.4.11). Catalysed by phosphatidylinositol phospholipase C, gamma-1: PLCG1, LOC308189669; phosphatidylinositol phospholipase C, delta: PLCD3, PLCD1, PLCD4; phosphatidylinositol phospholipase C, beta: PLCB1, PLCB4, PLCB2; phosphatidylinositol phospholipase C, gamma-2: PLCG2; phosphatidylinositol phospholipase C, eta: PLCH2, PLCH1.
Inositol 1-phosphate => myo-Inositol. Inositol 1-phosphate + H2O <=> myo-Inositol + Orthophosphate (R01185, EC 3.1.3.25). Catalysed by myo-inositol-1(or 4)-monophosphatase: IMPA1, IMPA2.
Glycerone phosphate => D-Glyceraldehyde 3-phosphate. D-Glyceraldehyde 3-phosphate <=> Glycerone phosphate (R01015, EC 5.3.1.1). Catalysed by triosephosphate isomerase (TIM): TPI1 (308177238).
1-Phosphatidyl-D-myo-inositol => 1-Phosphatidyl-1D-myo-inositol 3-phosphate. ATP + 1-Phosphatidyl-D-myo-inositol <=> ADP + 1-Phosphatidyl-1D-myo-inositol 3-phosphate (R03362, EC 2.7.1.137, 2.7.1.154). Catalysed by phosphatidylinositol 3-kinase: PIK3C3 (308185189); phosphatidylinositol-4-phosphate 3-kinase: PIK3C2B (308183155), PIK3C2A (308196606), PIK3C2G (308197973).
1-Phosphatidyl-1D-myo-inositol 3-phosphate => 1-Phosphatidyl-D-myo-inositol. 1-Phosphatidyl-1D-myo-inositol 3-phosphate + H2O <=> 1-Phosphatidyl-D-myo-inositol + Orthophosphate (R03363, EC 3.1.3.67). Catalysed by phosphatidylinositol-3,4,5-trisphosphate 3-phosphatase and dual-specificity protein phosphatase PTEN: PTEN (308197636).
Phosphatidylinositol-3,4,5-trisphosphate => 1-Phosphatidyl-D-myo-inositol 4,5-bisphosphate. Phosphatidylinositol-3,4,5-trisphosphate + H2O <=> 1-Phosphatidyl-D-myo-inositol 4,5-bisphosphate + Orthophosphate (R04513, EC 3.1.3.67). Catalysed by phosphatidylinositol-3,4,5-trisphosphate 3-phosphatase and dual-specificity protein phosphatase PTEN: PTEN.
1-Phosphatidyl-D-myo-inositol 4,5-bisphosphate => 1-Phosphatidyl-1D-myo-inositol 4-phosphate. 1-Phosphatidyl-D-myo-inositol 4,5-bisphosphate + H2O <=> 1-Phosphatidyl-1D-myo-inositol 4-phosphate + Orthophosphate (R04404, EC 3.1.3.36). Catalysed by inositol polyphosphate 5-phosphatase INPP5E: INPP5E (308180226); synaptojanin: SYNJ1 (308178241), SYNJ2 (308192944).
1-Phosphatidyl-1D-myo-inositol 4-phosphate => 1-Phosphatidyl-1D-myo-inositol 3,4-bisphosphate. ATP + 1-Phosphatidyl-1D-myo-inositol 4-phosphate <=> ADP + 1-Phosphatidyl-1D-myo-inositol 3,4-bisphosphate (R05795, EC 2.7.1.154). Catalysed by phosphatidylinositol-4-phosphate 3-kinase: PIK3C2B, PIK3C2A, PIK3C2G.
1-Phosphatidyl-1D-myo-inositol 3,4-bisphosphate => 1-Phosphatidyl-1D-myo-inositol 3-phosphate. 1-Phosphatidyl-1D-myo-inositol 3,4-bisphosphate + H2O <=> 1-Phosphatidyl-1D-myo-inositol 3-phosphate + Orthophosphate (R07299, EC 3.1.3.66). Catalysed by inositol polyphosphate-4-phosphatase: INPP4A, INPP4B.
1-Phosphatidyl-1D-myo-inositol 3,5-bisphosphate => 1-Phosphatidyl-1D-myo-inositol 5-phosphate. 1-Phosphatidyl-1D-myo-inositol 3,5-bisphosphate + H2O <=> 1-Phosphatidyl-1D-myo-inositol 5-phosphate + Orthophosphate (R10928, EC 3.1.3.95). Catalysed by myotubularin-related protein 1/2: MTMR1 (308177166), MTMR2 (308200863); myotubularin-related protein 3/4: MTMR3 (308179291), MTMR4 (308180654); myotubularin-related protein 14: MTMR14 (308200709).
1-Phosphatidyl-1D-myo-inositol 5-phosphate => 1-Phosphatidyl-D-myo-inositol 4,5-bisphosphate. ATP + 1-Phosphatidyl-1D-myo-inositol 5-phosphate <=> ADP + 1-Phosphatidyl-D-myo-inositol 4,5-bisphosphate (R05803, EC 2.7.1.149). Catalysed by 1-phosphatidylinositol-5-phosphate 4-kinase: PIP4K2B (308181675), PIP4K2A (308189663).
1-Phosphatidyl-D-myo-inositol 4,5-bisphosphate => Phosphatidylinositol-3,4,5-trisphosphate. ATP + 1-Phosphatidyl-D-myo-inositol 4,5-bisphosphate <=> ADP + Phosphatidylinositol-3,4,5-trisphosphate (R04545, EC 2.7.1.153). Catalysed by phosphatidylinositol-4,5-bisphosphate 3-kinase catalytic subunit alpha/beta/delta: PIK3CD (308181064), PIK3CA (308199832), PIK3CB (308200081); phosphatidylinositol-4,5-bisphosphate 3-kinase catalytic subunit gamma: PIK3CG (308187645).
Phosphatidylinositol-3,4,5-trisphosphate => 1-Phosphatidyl-1D-myo-inositol 3,4-bisphosphate. Phosphatidylinositol-3,4,5-trisphosphate + H2O <=> 1-Phosphatidyl-1D-myo-inositol 3,4-bisphosphate + Orthophosphate (R09827, EC 3.1.3.36, 3.1.3.86). Catalysed by phosphatidylinositol-3,4,5-trisphosphate 5-phosphatase 2: LOC308177291 (308177291), INPPL1 (308200796); inositol polyphosphate 5-phosphatase INPP5E: INPP5E; synaptojanin: SYNJ1, SYNJ2.
1-Phosphatidyl-1D-myo-inositol 3,5-bisphosphate => 1-Phosphatidyl-1D-myo-inositol 3-phosphate. 1-Phosphatidyl-1D-myo-inositol 3,5-bisphosphate + H2O <=> 1-Phosphatidyl-1D-myo-inositol 3-phosphate + Orthophosphate (R12124, EC 3.1.3.-). Catalysed by phosphatidylinositol 3,5-bisphosphate 5-phosphatase: FIG4 (308192891).
1-Phosphatidyl-1D-myo-inositol 4-phosphate => 1-Phosphatidyl-D-myo-inositol. 1-Phosphatidyl-1D-myo-inositol 4-phosphate + H2O <=> 1-Phosphatidyl-D-myo-inositol + Orthophosphate (R11680, EC 3.1.3.-). Catalysed by phosphatidylinositol 4-phosphatase: SACM1L (308188644); phosphatidylinositol 4-phosphatase: INPP5F (308197240).
myo-Inositol 4-phosphate => myo-Inositol. myo-Inositol 4-phosphate + H2O <=> myo-Inositol + Orthophosphate (R01186, EC 3.1.3.25). Catalysed by myo-inositol-1(or 4)-monophosphatase: IMPA1, IMPA2.
D-myo-Inositol 1,4,5-trisphosphate => 1D-myo-Inositol 1,4,5,6-tetrakisphosphate. ATP + D-myo-Inositol 1,4,5-trisphosphate <=> ADP + 1D-myo-Inositol 1,4,5,6-tetrakisphosphate (R05800, EC 2.7.1.151). Catalysed by inositol-polyphosphate multikinase: IPMK.
1D-myo-Inositol 1,4,5,6-tetrakisphosphate => 1D-myo-Inositol 1,3,4,5,6-pentakisphosphate. ATP + 1D-myo-Inositol 1,4,5,6-tetrakisphosphate <=> ADP + 1D-myo-Inositol 1,3,4,5,6-pentakisphosphate (R05801, EC 2.7.1.151). Catalysed by inositol-polyphosphate multikinase: IPMK.
1D-myo-Inositol 1,3,4,5-tetrakisphosphate => D-myo-Inositol 1,4,5-trisphosphate. 1D-myo-Inositol 1,3,4,5-tetrakisphosphate + H2O <=> D-myo-Inositol 1,4,5-trisphosphate + Orthophosphate (R03434, EC 3.1.3.62). Catalysed by multiple inositol-polyphosphate phosphatase / 2,3-bisphosphoglycerate 3-phosphatase: MINPP1 (308197633).
1D-myo-Inositol 1,3,4-trisphosphate => 1D-myo-Inositol 1,3,4,5-tetrakisphosphate. ATP + 1D-myo-Inositol 1,3,4-trisphosphate <=> ADP + 1D-myo-Inositol 1,3,4,5-tetrakisphosphate (R03428, EC 2.7.1.159). Catalysed by inositol-1,3,4-trisphosphate 5/6-kinase / inositol-tetrakisphosphate 1-kinase: ITPK1.
Phytic acid => 1-Diphosinositol pentakisphosphate. ATP + Phytic acid <=> ADP + 1-Diphosinositol pentakisphosphate (R05799, EC 2.7.4.24). Catalysed by inositol-hexakisphosphate/diphosphoinositol-pentakisphosphate 1-kinase: PPIP5K1 (308176223), PPIP5K2 (308185085).
5-PP-InsP5 => 1D-myo-Inositol 1,5-bis(diphosphate) 2,3,4,6-tetrakisphosphate. ATP + 5-PP-InsP5 <=> ADP + 1D-myo-Inositol 1,5-bis(diphosphate) 2,3,4,6-tetrakisphosphate (R08964, EC 2.7.4.24). Catalysed by inositol-hexakisphosphate/diphosphoinositol-pentakisphosphate 1-kinase: PPIP5K1, PPIP5K2.
1D-myo-Inositol 3,4,5,6-tetrakisphosphate <=> 1D-myo-Inositol 1,3,4,5,6-pentakisphosphate. ATP + 1D-myo-Inositol 3,4,5,6-tetrakisphosphate <=> ADP + 1D-myo-Inositol 1,3,4,5,6-pentakisphosphate (R03479, EC 2.7.1.134). Catalysed by inositol-1,3,4-trisphosphate 5/6-kinase / inositol-tetrakisphosphate 1-kinase: ITPK1.
D-Glucose 6-phosphate <=> 1D-myo-Inositol 3-phosphate (R07324, EC 5.5.1.4). Catalysed by myo-inositol-1-phosphate synthase: ISYNA1 (308182016).

The pathway described above: Inositol phosphate metabolism - Anser brachyrhynchus (Pink-footed goose)
KEGG pathway abrc00562
Class: Metabolism > Carbohydrate metabolism

Modules complete in this genome:
Inositol phosphate metabolism, PI=> PIP2 => Ins(1,4,5)P3 => Ins(1,3,4,5)P4 (M00130)
Inositol phosphate metabolism, Ins(1,3,4)P3 => phytate (M00132)
